Organism: Rattus norvegicus

Inferred computationally, by protein orthology, from the curated human pathway; names of forms and residue numbers follow that pathway's proteins.

Steps in order:

Step 1: UXS1 tetramer decarboxylates UDP-glucuronate to UDP-xylose
Equation: H+ + UDP-GlcA => UDP-Xyl + CO2
Location: Golgi lumen
Catalyst: UXS1 tetramer [Golgi membrane], UDP-glucuronate decarboxylase activity (EC 4.1.1.35)
Where:
  UDP-GlcA = UDP-alpha-D-glucuronate(3-)
  UDP-Xyl = UDP-alpha-D-xylose(2-)
  UXS1 tetramer = complex of 4 UXS1:NAD+
  UXS1:NAD+ = complex of UXS1, NAD
References, PMID: 22810237, 25521717, 23656592, 11877387
Followed by: step 2

Step 2: XYLTs transfer Xyl to core protein
Equation: UDP-Xyl + GAG core proteins => (Xyl)1 (Ser)1 + H+ + UDP
Location: Golgi lumen
Catalyst: XYLT1, XYLT2 [Golgi membrane], protein xylosyltransferase activity (EC 2.4.2.26)
Where:
  GAG core proteins = any of AGRN(30-2068) (Agrn), GPC1, GPC2, GPC3(25-?), GPC4, GPC5(25-?), GPC6, SDC1, SDC2, SDC3, SDC4, BCAN, BGN, CSPG4, CSPG5, DCN, NCAN, VCAN
  (Xyl)1 (Ser)1 = any of XylS-AGRN(30-2068) (Agrn), XylS-GPC1, XylS-GPC2, XylS-GPC3(25-?), XylS-GPC4, XylS-GPC5(25-?), XylS-GPC6, XylS-SDC1, XylS-SDC2, XylS-SDC3, XylS-SDC4, XylS-BCAN, XylS-BGN, XylS-CSPG4, XylS-CSPG5, XylS-DCN, XylS-NCAN, XylS-VCAN
  XylS-AGRN(30-2068) (Agrn): with O-xylosyl-L-serine
  XylS-GPC1: with O-xylosyl-L-serine
  XylS-GPC2: with O-xylosyl-L-serine
  XylS-GPC3(25-?): with O-xylosyl-L-serine
  XylS-GPC4: with O-xylosyl-L-serine
  XylS-GPC5(25-?): with O-xylosyl-L-serine
  XylS-GPC6: with O-xylosyl-L-serine
  XylS-SDC1: with O-xylosyl-L-serine
  XylS-SDC2: with O-xylosyl-L-serine
  XylS-SDC3: with O-xylosyl-L-serine
  XylS-SDC4: with O-xylosyl-L-serine
  XylS-BCAN: with O-xylosyl-L-serine
  XylS-BGN: with O-xylosyl-L-serine
  XylS-CSPG4: with O-xylosyl-L-serine
  XylS-CSPG5: with O-xylosyl-L-serine
  XylS-DCN: with O-xylosyl-L-serine
  XylS-NCAN: with O-xylosyl-L-serine
  XylS-VCAN: with O-xylosyl-L-serine
  XYLT1, XYLT2 = any of XYLT1, XYLT2
References, PMID: 15294915, 17194707, 15461586, 11099377
Follows, from another pathway: SLC35B4 mediates the transport of UDP-xylose into the Golgi lumen
Followed by: step 3

Step 3: Galactose is the second sugar added in the tetrasaccharide linker
Equation: (Xyl)1 (Ser)1 + UDP-Gal => H+ + UDP + Gal-Xyl-proteins
Location: Golgi lumen
Catalyst: B4galt7 [Golgi membrane], xylosylprotein 4-beta-galactosyltransferase activity (EC 2.4.1.133)
Where:
  UDP-Gal = UDP-alpha-D-galactose(2-)
  Gal-Xyl-proteins = any of Gal-Xyl-AGRN (Agrn), Gal-Xyl-GPC1, Gal-Xyl-GPC2, Gal-Xyl-GPC3, Gal-Xyl-GPC4, Gal-Xyl-GPC5, Gal-Xyl-GPC6, Gal-Xyl-SDC1, Gal-Xyl-SDC2, Gal-Xyl-SDC3, Gal-Xyl-SDC4, Gal-Xyl-BCAN, Gal-Xyl-BGN, Gal-Xyl-CSPG4, Gal-Xyl-CSPG5, Gal-Xyl-DCN, Gal-Xyl-NCAN, Gal-Xyl-VCAN
  Gal-Xyl-AGRN (Agrn): with O-xylosyl-L-serine
  Gal-Xyl-GPC1: with O-xylosyl-L-serine
  Gal-Xyl-GPC2: with O-xylosyl-L-serine
  Gal-Xyl-GPC3: with O-xylosyl-L-serine
  Gal-Xyl-GPC4: with O-xylosyl-L-serine
  Gal-Xyl-GPC5: with O-xylosyl-L-serine
  Gal-Xyl-GPC6: with O-xylosyl-L-serine
  Gal-Xyl-SDC1: with O-xylosyl-L-serine
  Gal-Xyl-SDC2: with O-xylosyl-L-serine
  Gal-Xyl-SDC3: with O-xylosyl-L-serine
  Gal-Xyl-SDC4: with O-xylosyl-L-serine
  Gal-Xyl-BCAN: with O-xylosyl-L-serine
  Gal-Xyl-BGN: with O-xylosyl-L-serine
  Gal-Xyl-CSPG4: with O-xylosyl-L-serine
  Gal-Xyl-CSPG5: with O-xylosyl-L-serine
  Gal-Xyl-DCN: with O-xylosyl-L-serine
  Gal-Xyl-NCAN: with O-xylosyl-L-serine
  Gal-Xyl-VCAN: with O-xylosyl-L-serine
References, PMID: 10506123, 10473568
Follows, from another pathway: SLC35A2 exchanges UDP-Gal, UDP-GalNAc for UMP
Followed by: step 4

Step 4: B3GALT6 transfers Gal to the tetrasaccharide linker
Equation: UDP-Gal + Gal-Xyl-proteins => Gal-Gal-Xyl-proteins + H+ + UDP
Location: Golgi lumen
Catalyst: B3galt6 [Golgi membrane], galactosylxylosylprotein 3-beta-galactosyltransferase activity (EC 2.4.1.134)
Where:
  Gal-Gal-Xyl-proteins = any of Gal-Gal-Xyl-AGRN (Agrn), Gal-Gal-Xyl-GPC1, Gal-Gal-Xyl-GPC2, Gal-Gal-Xyl-GPC3, Gal-Gal-Xyl-GPC4, Gal-Gal-Xyl-GPC5, Gal-Gal-Xyl-GPC6, Gal-Gal-Xyl-SDC1, Gal-Gal-Xyl-SDC2, Gal-Gal-Xyl-SDC3, Gal-Gal-Xyl-SDC4, Gal-Gal-Xyl-BCAN, Gal-Gal-Xyl-BGN, Gal-Gal-Xyl-CSPG4, Gal-Gal-Xyl-CSPG5, Gal-Gal-Xyl-DCN, Gal-Gal-Xyl-NCAN, Gal-Gal-Xyl-VCAN
  Gal-Gal-Xyl-AGRN (Agrn): with O-xylosyl-L-serine
  Gal-Gal-Xyl-GPC1: with O-xylosyl-L-serine
  Gal-Gal-Xyl-GPC2: with O-xylosyl-L-serine
  Gal-Gal-Xyl-GPC3: with O-xylosyl-L-serine
  Gal-Gal-Xyl-GPC4: with O-xylosyl-L-serine
  Gal-Gal-Xyl-GPC5: with O-xylosyl-L-serine
  Gal-Gal-Xyl-GPC6: with O-xylosyl-L-serine
  Gal-Gal-Xyl-SDC1: with O-xylosyl-L-serine
  Gal-Gal-Xyl-SDC2: with O-xylosyl-L-serine
  Gal-Gal-Xyl-SDC3: with O-xylosyl-L-serine
  Gal-Gal-Xyl-SDC4: with O-xylosyl-L-serine
  Gal-Gal-Xyl-BCAN: with O-xylosyl-L-serine
  Gal-Gal-Xyl-BGN: with O-xylosyl-L-serine
  Gal-Gal-Xyl-CSPG4: with O-xylosyl-L-serine
  Gal-Gal-Xyl-CSPG5: with O-xylosyl-L-serine
  Gal-Gal-Xyl-DCN: with O-xylosyl-L-serine
  Gal-Gal-Xyl-NCAN: with O-xylosyl-L-serine
  Gal-Gal-Xyl-VCAN: with O-xylosyl-L-serine
References, PMID: 11551958, 9892646
Follows, from another pathway: SLC35A2 exchanges UDP-Gal, UDP-GalNAc for UMP

Step 5: FAM20B phosphorylates Xyl moiety
Equation: ATP [cytosol] + GlcA-Gal-Gal-Xyl-proteins [Golgi lumen] => GlcA-Gal-Gal-XylP-proteins [Golgi lumen] + H+ [Golgi lumen] + ADP [cytosol]
Catalyst: FAM20B [Golgi membrane], phosphotransferase activity, alcohol group as acceptor (EC 2.7.1)
Where:
  GlcA-Gal-Gal-Xyl-proteins = any of GlcA-Gal-Gal-Xyl-AGRN (Agrn), GlcA-Gal-Gal-Xyl-GPC1, GlcA-Gal-Gal-Xyl-GPC2, GlcA-Gal-Gal-Xyl-GPC3, GlcA-Gal-Gal-Xyl-GPC4, GlcA-Gal-Gal-Xyl-GPC5, GlcA-Gal-Gal-Xyl-GPC6, GlcA-Gal-Gal-Xyl-SDC1, GlcA-Gal-Gal-Xyl-SDC2, GlcA-Gal-Gal-Xyl-SDC3, GlcA-Gal-Gal-Xyl-SDC4, GlcA-Gal-Gal-Xyl-BCAN, GlcA-Gal-Gal-Xyl-BGN, GlcA-Gal-Gal-Xyl-CSPG4, GlcA-Gal-Gal-Xyl-CSPG5, GlcA-Gal-Gal-Xyl-DCN, GlcA-Gal-Gal-Xyl-NCAN, GlcA-Gal-Gal-Xyl-VCAN
  GlcA-Gal-Gal-Xyl-AGRN (Agrn): with O-xylosyl-L-serine
  GlcA-Gal-Gal-Xyl-GPC1: with O-xylosyl-L-serine
  GlcA-Gal-Gal-Xyl-GPC2: with O-xylosyl-L-serine
  GlcA-Gal-Gal-Xyl-GPC3: with O-xylosyl-L-serine
  GlcA-Gal-Gal-Xyl-GPC4: with O-xylosyl-L-serine
  GlcA-Gal-Gal-Xyl-GPC5: with O-xylosyl-L-serine
  GlcA-Gal-Gal-Xyl-GPC6: with O-xylosyl-L-serine
  GlcA-Gal-Gal-Xyl-SDC1: with O-xylosyl-L-serine
  GlcA-Gal-Gal-Xyl-SDC2: with O-xylosyl-L-serine
  GlcA-Gal-Gal-Xyl-SDC3: with O-xylosyl-L-serine
  GlcA-Gal-Gal-Xyl-SDC4: with O-xylosyl-L-serine
  GlcA-Gal-Gal-Xyl-BCAN: with O-xylosyl-L-serine
  GlcA-Gal-Gal-Xyl-BGN: with O-xylosyl-L-serine
  GlcA-Gal-Gal-Xyl-CSPG4: with O-xylosyl-L-serine
  GlcA-Gal-Gal-Xyl-CSPG5: with O-xylosyl-L-serine
  GlcA-Gal-Gal-Xyl-DCN: with O-xylosyl-L-serine
  GlcA-Gal-Gal-Xyl-NCAN: with O-xylosyl-L-serine
  GlcA-Gal-Gal-Xyl-VCAN: with O-xylosyl-L-serine
  GlcA-Gal-Gal-XylP-proteins = any of GlcA-Gal-Gal-XylP-AGRN (Agrn), GlcA-Gal-Gal-XylP-BCAN, GlcA-Gal-Gal-XylP-BGN, GlcA-Gal-Gal-XylP-CSPG4, GlcA-Gal-Gal-XylP-CSPG5, GlcA-Gal-Gal-XylP-DCN, GlcA-Gal-Gal-XylP-GPC1, GlcA-Gal-Gal-XylP-GPC2, GlcA-Gal-Gal-XylP-GPC3, GlcA-Gal-Gal-XylP-GPC4, GlcA-Gal-Gal-XylP-GPC5, GlcA-Gal-Gal-XylP-GPC6, GlcA-Gal-Gal-XylP-NCAN, GlcA-Gal-Gal-XylP-SDC1, GlcA-Gal-Gal-XylP-SDC2, GlcA-Gal-Gal-XylP-SDC3, GlcA-Gal-Gal-XylP-SDC4, GlcA-Gal-Gal-XylP-VCAN
  GlcA-Gal-Gal-XylP-AGRN (Agrn): with O-xylosyl-L-serine
  GlcA-Gal-Gal-XylP-BCAN: with O-xylosyl-L-serine
  GlcA-Gal-Gal-XylP-BGN: with O-xylosyl-L-serine
  GlcA-Gal-Gal-XylP-CSPG4: with O-xylosyl-L-serine
  GlcA-Gal-Gal-XylP-CSPG5: with O-xylosyl-L-serine
  GlcA-Gal-Gal-XylP-DCN: with O-xylosyl-L-serine
  GlcA-Gal-Gal-XylP-GPC1: with O-xylosyl-L-serine
  GlcA-Gal-Gal-XylP-GPC2: with O-xylosyl-L-serine
  GlcA-Gal-Gal-XylP-GPC3: with O-xylosyl-L-serine
  GlcA-Gal-Gal-XylP-GPC4: with O-xylosyl-L-serine
  GlcA-Gal-Gal-XylP-GPC5: with O-xylosyl-L-serine
  GlcA-Gal-Gal-XylP-GPC6: with O-xylosyl-L-serine
  GlcA-Gal-Gal-XylP-NCAN: with O-xylosyl-L-serine
  GlcA-Gal-Gal-XylP-SDC1: with O-xylosyl-L-serine
  GlcA-Gal-Gal-XylP-SDC2: with O-xylosyl-L-serine
  GlcA-Gal-Gal-XylP-SDC3: with O-xylosyl-L-serine
  GlcA-Gal-Gal-XylP-SDC4: with O-xylosyl-L-serine
  GlcA-Gal-Gal-XylP-VCAN: with O-xylosyl-L-serine
References, PMID: 19473117, 31885391
Followed by: step 6

Step 6: PXYLP1 dephosphorylates Xyl moiety
Equation: GlcA-Gal-Gal-XylP-proteins + H2O => GlcA-Gal-Gal-Xyl-proteins + Pi
Location: Golgi lumen
Catalyst: PXYLP1 [Golgi membrane], phosphatase activity (EC 3.1.3)
References, PMID: 24425863, 31885391

Members (25): Agrn, B3galt6, B4galt7, Bcan, Bgn, Cspg4, Cspg5, Dcn, Fam20b, Gpc1, Gpc2, Gpc3, Gpc4, Gpc5, Gpc6, Ncan, Pxylp1, Sdc1, Sdc2, Sdc3, Sdc4, Uxs1, Vcan, Xylt1, Xylt2

Pathway: Glycosaminoglycan-protein linkage region biosynthesis
Reactome R-RNO-1971475; GO: glycosaminoglycan-protein linkage region biosynthetic process (GO:0120532)

Part of: Glycosaminoglycan metabolism

References, PMID: 4139221, 17239764